D-myo-inositol (1,4,5)-trisphosphate biosynthesis

Organism: Brassica rapa FPsc
Source: Brapa_FPscCyc table of 20180702 (computationally predicted pathway/genome database)

Steps:
1. a CDP-diacylglycerol + myo-inositol => a 1-phosphatidyl-1D-myo-inositol + CMP + H+ (EC 2.7.8.11; 2.7.8.11-RXN)
   enzyme: phosphatidylinositol synthase, encoded by Brara.A01389, Brara.B01756, Brara.B02745, Brara.G02541, Brara.G02755, Brara.H01856, Brara.I01297, Brara.I02551
2. a 1-phosphatidyl-1D-myo-inositol + ATP => a 1-phosphatidyl-1D-myo-inositol 4-phosphate + ADP + H+ (EC 2.7.1.67; 1-PHOSPHATIDYLINOSITOL-KINASE-RXN)
   enzyme: phosphatidylinositol 4-kinase, encoded by Brara.A01361, Brara.B03880, Brara.B03903, Brara.C02095, Brara.C02337, Brara.D02491, Brara.D02798, Brara.E01706, Brara.F00276, Brara.F00374, Brara.F00396, Brara.F02289, Brara.F02628, Brara.F02642, Brara.F03348, Brara.H02133, Brara.I00579, Brara.I01295, Brara.I01320, Brara.I03108, Brara.I03893, Brara.J00093
3. a 1-phosphatidyl-1D-myo-inositol 4-phosphate + ATP => a 1-phosphatidyl-1D-myo-inositol 4,5-bisphosphate + ADP + H+ (EC 2.7.1.68; 2.7.1.68-RXN)
   enzyme: phosphatidylinositol 4 phosphate 5 kinase, encoded by Brara.A01835, Brara.A03543, Brara.B02279, Brara.B02287, Brara.C02109, Brara.C03236, Brara.D00319, Brara.E00209, Brara.E03052, Brara.F00731, Brara.G01053, Brara.G01718, Brara.G02137, Brara.H00889, Brara.H02260, Brara.H02263, Brara.I00061, Brara.I01533, Brara.I03347, Brara.I03924, Brara.I04394, Brara.I05195, Brara.J00046, Brara.J01459
4. a 1-phosphatidyl-1D-myo-inositol 5-phosphate + ATP => a 1-phosphatidyl-1D-myo-inositol 4,5-bisphosphate + ADP + H+ (EC 2.7.1.149; 2.7.1.149-RXN)
   no enzyme is linked to this step in the database
5. a 1-phosphatidyl-1D-myo-inositol 4,5-bisphosphate + H2O => a 1,2-diacyl-sn-glycerol + D-myo-inositol (1,4,5)-trisphosphate + H+ (EC 3.1.4.11; 3.1.4.11-RXN)
   enzyme: phosphatidylinositol 4,5-bisphosphate lipase C, encoded by Brara.A03537, Brara.B01139, Brara.B01141, Brara.B01142, Brara.C01119, Brara.C02056, Brara.D00708, Brara.D02432, Brara.E00571, Brara.E01380, Brara.E03153, Brara.F00914, Brara.F03910, Brara.H01169, Brara.H01170, Brara.H01848, Brara.I03836, Brara.J01254, Brara.J01255, Brara.J01256
   follows step 3

Genes (74): Brara.A01389, Brara.B01756, Brara.B02745, Brara.G02541, Brara.G02755, Brara.H01856, Brara.I01297, Brara.I02551, Brara.A01361, Brara.B03880, Brara.B03903, Brara.C02095, Brara.C02337, Brara.D02491, Brara.D02798, Brara.E01706, Brara.F00276, Brara.F00374, Brara.F00396, Brara.F02289, Brara.F02628, Brara.F02642, Brara.F03348, Brara.H02133, Brara.I00579, Brara.I01295, Brara.I01320, Brara.I03108, Brara.I03893, Brara.J00093, Brara.A01835, Brara.A03543, Brara.B02279, Brara.B02287, Brara.C02109, Brara.C03236, Brara.D00319, Brara.E00209, Brara.E03052, Brara.F00731, Brara.G01053, Brara.G01718, Brara.G02137, Brara.H00889, Brara.H02260, Brara.H02263, Brara.I00061, Brara.I01533, Brara.I03347, Brara.I03924, Brara.I04394, Brara.I05195, Brara.J00046, Brara.J01459, Brara.A03537, Brara.B01139, Brara.B01141, Brara.B01142, Brara.C01119, Brara.C02056, Brara.D00708, Brara.D02432, Brara.E00571, Brara.E01380, Brara.E03153, Brara.F00914, Brara.F03910, Brara.H01169, Brara.H01170, Brara.H01848, Brara.I03836, Brara.J01254, Brara.J01255, Brara.J01256

Identifier: PWY-6351
Synonyms: IP3 biosynthesis
Pathway class: Cyclitol Biosynthesis
Linked pathways: D-myo-inositol (1,4,5)-trisphosphate -> D-myo-inositol (1,3,4)-trisphosphate biosynthesis; myo-inositol -> myo-inositol biosynthesis
Evidence in the reference record: computational

Summary (from the reference record of this pathway):
General Background myo-Inositol-containing phospholipids play an important role in the control of cellular functions within eukaryotic cells, being part of the intracellular signal transductions pathways from various regulators, including hormones, neurotransmitters, growth factors, and serum [PMID 164246]. When these regulators interact with their receptors in cell membranes, they induce the hydrolysis of certain phosphoinositides to produce second messenger molecules. A particularly important reaction is the cleavage of 1-phosphatidyl-1D-myo-inositol 4,5-bisphosphate, which produces two important secondary messaengers. One of the cleavage products, D-myo-inositol (1,4,5)-trisphosphate, mobilizes Ca2+ ions from intracellular vesicular stores [PMID 6605482, 6146314] while the other product, 1,2-diacyl-sn-glycerol, activates protein kinase C [PMID 438153, 6232463], resulting in a variety of biochemical and pharmacological responses. The second messengers derived from inositol phospholipids are crucial for initiation of cellular activation, proliferation, differentiation and apoptosis. Variability in the sensitivity of individual receptors to D-myo-inositol (1,4,5)-trisphosphate is a key factor that determines whether transient fluxes of Ca2+ release are destined to remain a localized phenomenon, or instead are recruited to produce calcium waves that sweep across the cell. About This Pathway Phosphatidylinositol is synthesized from CDP-diacylglycerol and myo-inositol by phosphatidylinositol synthase. This compound can be phosphorylated by several kinases. In this pathway, it is converted by phosphatidylinositol 4-kinase enzymes to phosphatidylinositol 4-phosphate, which is phosphorylated again by phosphatidylinositol-4-phosphate 5-kinases to form phosphatidylinositol 4,5-bisphosphate. Even though it has been shown that phosphatidylinositol 4,5-bisphosphate is also synthesized from phosphatidylinositol 5-phosphate [PMID 9367159], it is generally accepted that the majority of the phosphatidylinositol 4,5-bisphosphate in mammalian cells comes from phosphatidylinositol 4-phosphate phosphorylation [PMID 12897244]. The last step in this pathway, which is the most important, is catalyzed by phospholipase C enzymes. These enzymes, acting in response to receptor activation, cleave phosphatidylinositol-4,5-bisphosphate to 1,2-diacylglycerol (DAG) and D-myo-inositol (1,4,5)-trisphosphate (IP3). This signal transduction pathway is common to all eukaryotes, and these enzymes are found from yeast to mammals [PMID 4301226]. However, while yeast only have one or two isoform for each enzyme, mammals have very many isoforms (not all of which are presented here) that are expressed in different tissues and under different circumstances. The presence of so many isoforms enables the transducton of multiple signals without interference in complex networks of signaling cascades that are not yet well understood [PMID 18341203]. For example, humans have at least four isoforms of phosphatidylinositol 4-kinase, four isoforms of phosphatidylinositol-4-phosphate 5-kinase, and eleven isoforms of phospholipase C enzymes that belong to at least six distinct classes [PMID 11395409, 12117804, 17895620].
